One subsystem of Gut microbiome atlas model msp_0503, a genome-scale metabolic model of Coraliomargarita sp. CAG:312 (metagenomic species pangenome msp_0503): 24 reactions.
The model file names no subsystems; reactions are grouped by the subsystem or pathway that their identifiers have in BiGG, VMH, KEGG or MetaCyc, so a group may be only a fragment of its pathway.

1. ATP:oxaloacetate carboxy-lyase (transphosphorylating), EC 4.1.1.49
   ATP + Oxaloacetate + H+ => ADP + CO2 + Phosphoenolpyruvate  (cytosol)

2. 2-Phospho-D-glycerate hydro-lyase, EC 4.2.1.11
   2-Phospho-D-glycerate <=> H2O + Phosphoenolpyruvate  (cytosol)

3. GTP:oxaloacetate carboxy-lyase (transphosphorylating), EC 4.1.1.32
   Oxaloacetate + GTP + H+ => CO2 + GDP + Phosphoenolpyruvate  (cytosol)

4. ITP:oxaloacetate carboxy-lyase (transphosphorylating), EC 4.1.1.32
   Oxaloacetate + H+ + ITP => CO2 + Phosphoenolpyruvate + IDP  (cytosol)

5. Ethanol:NAD+ oxidoreductase, EC 1.1.1.1, 1.1.1.71
   NAD + Ethanol <=> NADH + H+ + Acetaldehyde  (cytosol)

6. Acetaldehyde:NAD+ oxidoreductase, EC 1.2.1.3, 1.2.1.5
   H2O + NAD + Acetaldehyde => NADH + Acetate + 2 H+  (cytosol)

7. Acetate:CoA ligase (AMP-forming), EC 6.2.1.1
   ATP + CoA + Acetate + H+ => PPi + AMP + Acetyl-CoA  (cytosol)

8. alpha-D-Glucose 1-phosphate 1,6-phosphomutase, EC 5.4.2.2, 5.4.2.5
   Glucose-1-phosphate <=> D-glucose-6-phosphate  (cytosol)

9. alpha-D-Glucose 6-phosphate ketol-isomerase, EC 5.1.3.15, 5.3.1.9
   D-glucose-6-phosphate <=> beta-D-Glucose 6-phosphate  (cytosol)

10. beta-D-Glucose 6-phosphate ketol-isomerase, EC 5.3.1.9
   beta-D-Glucose 6-phosphate <=> D-fructose-6-phosphate  (cytosol)

11. D-Glyceraldehyde-3-phosphate ketol-isomerase, EC 5.3.1.1
   Glyceraldehyde3-phosphate <=> Glycerone-phosphate  (cytosol)

12. D-Glyceraldehyde-3-phosphate:NAD+ oxidoreductase(phosphorylating), EC 1.2.1.12, 1.2.1.13, 1.2.1.59
   NAD + Phosphate + Glyceraldehyde3-phosphate <=> NADH + 1,3-Bisphospho-D-glycerate  (cytosol)

13. ATP:3-phospho-D-glycerate 1-phosphotransferase, EC 2.7.2.3
   ADP + 1,3-Bisphospho-D-glycerate => ATP + H+ + 3-Phosphoglycerate  (cytosol)

14. 2-Phospho-D-glycerate 2,3-phosphomutase, EC 5.4.2.1, 5.4.2.4
   2-Phospho-D-glycerate <=> 3-Phosphoglycerate  (cytosol)

15. alpha-D-Glucose 1-epimerase, EC 5.1.3.3
   D-Glucose <=> beta-D-Glucose  (cytosol)

16. ATP:D-glucose 6-phosphotransferase, EC 2.7.1.1, 2.7.1.2
   ATP + beta-D-Glucose => ADP + beta-D-Glucose 6-phosphate  (cytosol)

17. Protein-N(pai)-phosphohistidine:sugar N(pai)-phosphotransferase, EC 2.7.1.69
   D-Glucose + H+ + Protein N-pros-phosphohistidine => D-glucose-6-phosphate + Protein histidine  (cytosol)

18. Protein-N(pai)-phosphohistidine:sugar N(pai)-phosphotransferase, EC 2.7.1.69
   H+ + Salicin + Protein N-pros-phosphohistidine => Salicin-6P + Protein histidine  (cytosol)

19. Salicin 6-phosphate glucohydrolase, EC 3.2.1.86
   H2O + Salicin-6P => beta-D-Glucose 6-phosphate + Saligenin  (cytosol)

20. Protein-N(pai)-phosphohistidine:sugar N(pai)-phosphotransferase, EC 2.7.1.69
   H+ + Ursin + Protein N-pros-phosphohistidine => Arbutin-6P + Protein histidine  (cytosol)

21. Arbutin 6-phosphate glucohydrolase, EC 3.2.1.86
   H2O + Arbutin-6P => Quinol + beta-D-Glucose 6-phosphate  (cytosol)

22. pyruvate:ferredoxin 2-oxidoreductase (CoA-acetylating), EC 1.2.7.1
   CoA + Pyruvate + 2 Oxidizedferredoxin => CO2 + Acetyl-CoA + 2 H+ + 2 Reducedferredoxin  (cytosol)

23. pyruvate:thiamin diphosphate acetaldehydetransferase, EC 1.2.4.1, 2.2.1.6, 4.1.1.1
   Pyruvate + TPP + H+ => CO2 + 2-Hydroxyethyl-ThPP  (cytosol)

24. 2-(alpha-Hydroxyethyl)thiamine diphosphate:lipoamide, EC 1.2.4.1
   Lipoamide + 2-Hydroxyethyl-ThPP => TPP + S-Acetyldihydrolipoamide  (cytosol)

Subsystem: Glycolysis / Gluconeogenesis